Protoheme biosynthesis in Rubripirellula obstinata

Class: Porphyrin-containing compound metabolism. Proteins placed by automatic annotation (unreviewed entries).

Sub-pathway: protoheme from protoporphyrin-IX
Step 1 of 1: protoporphyrin ferrochelatase (EC 4.98.1.1); coproporphyrin ferrochelatase (EC 4.99.1.9). Genes: hemH (LF1_14990, A0A5B1CI83)
  heme b + 2 H(+) = protoporphyrin IX + Fe(2+) [RHEA:22584]
  Fe-coproporphyrin III + 2 H(+) = coproporphyrin III + Fe(2+) [RHEA:49572]

Not placed at a step:
Member: coproporphyrinogen III oxidase (coproporphyrin-forming) (EC 1.3.3.15). Genes: hemY (LF1_51100, A0A5B1CTI9)
  coproporphyrinogen III + 3 O2 = coproporphyrin III + 3 H2O2 [RHEA:43436]
